# Phosphonate and phosphinate metabolism - Pseudomonas parafulva
KEGG pathway ppv00440
Organism: Pseudomonas parafulva (Prokaryotes > Bacteria > other Gammaproteobacteria > Pseudomonas)
Genes are placed on KEGG's reference pathway by orthology. The organism may not use every step.
Class: Metabolism > Metabolism of other amino acids

Natural products containing carbon-phosphorous bonds, so-called C-P compounds, are derivatives of phosphonate and phosphinate with substitution of alkyl group for hydrogen of phosphorus-hydrogen bonds. C-P compounds have been found in many organisms, but only protists and bacteria, mostly Actinobacteria, have biosynthetic capacity. A common reaction in the biosynthetic pathway is C-P bond forming reaction from phosphoenolpyruvate (PEP) to phosphonopyruvate (PnPy) catalyzed by PEP phosphomutase. 2-Aminoethylphosphonate (AEP) is the most abundant C-P compound in the natural world. AEP derivatives include phosphonoprotein, phosphonoglycan, and phosphonolipid. Other known C-P compounds are bioactive substances used in medicine (antibiotics) and agriculture (herbicide) such as fosfomycin, FR-33289, rhizocticin, and bialaphos.

## Reactions
Phosphonoacetaldehyde => Acetaldehyde. Phosphonoacetaldehyde + H2O <=> Acetaldehyde + Orthophosphate (R00747, EC 3.11.1.1). Catalysed by phosphonoacetaldehyde hydrolase: NJ69_09820.
2-Aminoethylphosphonate => Phosphonoacetaldehyde. 2-Aminoethylphosphonate + Pyruvate <=> Phosphonoacetaldehyde + L-Alanine (R04152, EC 2.6.1.37). Catalysed by 2-aminoethylphosphonate-pyruvate transaminase: NJ69_09815.
